A KEGG organism pathway
Organism: Psychrobacter cryohalolentis (Prokaryotes > Bacteria > other Gammaproteobacteria > Psychrobacter)
Derived from the reference map by orthology, which does not show that the pathway is active here.

Genes:
Pcryo_2030: D-alanine--D-alanine ligase [K01921; EC 6.3.2.4]
Pcryo_1460: alanine racemase [K01775; EC 5.1.1.1]
Pcryo_2376: UDP-N-acetylmuramoyl-tripeptide--D-alanyl-D-alanine ligase [K01929; EC 6.3.2.10]
Pcryo_2375: Phospho-N-acetylmuramoyl-pentapeptide-transferase [K01000; EC 2.7.8.13]
Pcryo_2032: UDP-N-acetylglucosamine--N-acetylmuramyl-(pentapeptide) pyrophosphoryl-undecaprenol N-acetylglucosamine transferase [K02563; EC 2.4.1.227]

This pathway is Vancomycin resistance - Psychrobacter cryohalolentis.
KEGG pathway pcr01502
Class: Human Diseases > Drug resistance: antimicrobial
